S-adenosyl-L-methionine biosynthesis in Micromonospora matsumotoense

Class: Amino-acid biosynthesis. Proteins placed by automatic annotation (unreviewed entries).

Sub-pathway: S-adenosyl-L-methionine from L-methionine
Step 1 of 1: methionine adenosyltransferase (EC 2.5.1.6). Genes: metK (GA0070216_11322, A0A1C5A2C7), metK (GA0070216_12523, A0A1C5AS31)
  L-methionine + ATP + H2O = S-adenosyl-L-methionine + phosphate + diphosphate [RHEA:21080]
